One subsystem of EMBL GEMs Psychromonas arctica DSM 14288, a genome-scale metabolic model of Psychromonas arctica DSM 14288: 21 reactions and 34 genes.
The model file names no subsystems; reactions are grouped by the subsystem or pathway that their identifiers have in BiGG, VMH, KEGG or MetaCyc, so a group may be only a fragment of its pathway.

reaction | equation | compartment | EC | gene rule | PMID
Enolase | D-Glycerate 2-phosphate <=> H2O + Phosphoenolpyruvate | cytosol | 4.2.1.11 | WP_028867294.1 | -
Pyruvate kinase | ADP + H+ + Phosphoenolpyruvate => ATP + Pyruvate | cytosol | 2.7.1.40 | WP_028867507.1 or WP_028868026.1 or WP_028870007.1 | -
Pyruvate dehydrogenase | Coenzyme A + Nicotinamide adenine dinucleotide + Pyruvate => Acetyl-CoA + CO2 + Nicotinamide adenine dinucleotide - reduced | cytosol | 2.3.1.12 | WP_028867486.1 and WP_028867487.1 and WP_051368935.1 | -
Pyruvate-ferredoxin oxidoreductase | Coenzyme A + Pyruvate + 2 Oxidized ferredoxin => Acetyl-CoA + CO2 + H+ + 2 Reduced ferredoxin | cytosol | 1.2.7.1, 1.2.7.11 | - | -
Phosphoglycerate mutase | D-Glycerate 2-phosphate <=> 3-Phospho-D-glycerate | cytosol | 5.4.2.12 | WP_028868473.1 or WP_028868885.1 or WP_028870472.1 or WP_051369285.1 | -
Phosphoglycerate kinase | 3-Phospho-D-glycerate + ATP <=> 3-Phospho-D-glyceroyl phosphate + ADP | cytosol | 2.7.2.3 | WP_028870435.1 | -
Glyceraldehyde-3-phosphate dehydrogenase | Glyceraldehyde 3-phosphate + Nicotinamide adenine dinucleotide + Phosphate <=> 3-Phospho-D-glyceroyl phosphate + H+ + Nicotinamide adenine dinucleotide - reduced | cytosol | 1.2.1.59 | WP_028867048.1 or WP_028867118.1 or WP_028869621.1 | -
Glyceraldehyde-3-phosphate dehydrogenase (NAD(P)+) (phosphorylating) | 3-Phospho-D-glyceroyl phosphate + H+ + Nicotinamide adenine dinucleotide phosphate - reduced => Glyceraldehyde 3-phosphate + Nicotinamide adenine dinucleotide phosphate + Phosphate | cytosol | 1.2.1.59 | WP_028867048.1 | -
Fructose-bisphosphate aldolase | D-Fructose 1,6-bisphosphate <=> Dihydroxyacetone phosphate + Glyceraldehyde 3-phosphate | cytosol | 4.1.2.13 | WP_028870436.1 | -
Triose-phosphate isomerase | Dihydroxyacetone phosphate <=> Glyceraldehyde 3-phosphate | cytosol | 5.3.1.1 | WP_028867604.1 | -
Fructose-bisphosphatase | D-Fructose 1,6-bisphosphate + H2O => D-Fructose 6-phosphate + Phosphate | cytosol | 3.1.3.11 | WP_028867204.1 or WP_028869398.1 | -
Phosphofructokinase | ATP + D-Fructose 6-phosphate => ADP + D-Fructose 1,6-bisphosphate + H+ | cytosol | 2.7.1.11 | WP_028867722.1 | -
Glucose-6-phosphate isomerase | D-Glucose 6-phosphate <=> D-Fructose 6-phosphate | cytosol | 5.3.1.9 | WP_028869048.1 | -
Glucose-6-phosphate phosphatase | D-Glucose 6-phosphate + H2O => D-Glucose + Phosphate | cytosol | 3.1.3.9 | WP_028870091.1 | -
Hexokinase (D-glucose:ATP) | ATP + D-Glucose => ADP + D-Glucose 6-phosphate + H+ | cytosol | 2.7.1.2 | WP_028867096.1 or WP_028868734.1 or WP_028868900.1 or WP_028869225.1 | -
1,4-alpha-glucan branching enzyme (glycogen -> bglycogen) | Glycogen => Branching glycogen | cytosol | 2.4.1.18 | WP_028867115.1 | -
Glycogen phosphorylase | Branching glycogen + Phosphate => D-Glucose 1-phosphate | cytosol | 2.4.1.1 | WP_028870099.1 or WP_084296236.1 | -
Glucose-1-phosphate adenylyltransferase | ATP + D-Glucose 1-phosphate + H+ => ADPglucose + Diphosphate | cytosol | 2.7.7.27 | WP_028867385.1 or WP_084296185.1 | -
Glycogen synthase (ADPGlc) | ADPglucose => ADP + Glycogen + H+ | cytosol | 2.4.1.21 | WP_028867363.1 or WP_037070788.1 | -
Glycogen phosphorylase | Glycogen + Phosphate => D-Glucose 1-phosphate | cytosol | - | WP_028867115.1 or WP_028870099.1 or WP_084296236.1 | -
Glycogen debranching enzyme (bglycogen -> glycogen) | Branching glycogen => Glycogen | cytosol | 2.4.1.18 | WP_051368853.1 | -

Genes: WP_028867294.1, WP_028870436.1, WP_028867204.1, WP_028869398.1, WP_028870091.1, WP_028867048.1, WP_028867118.1, WP_028869621.1, WP_028867115.1, WP_028870099.1, WP_084296236.1, WP_028867363.1, WP_037070788.1, WP_051368853.1, WP_028867385.1, WP_084296185.1, WP_028867096.1, WP_028868734.1, WP_028868900.1, WP_028869225.1, WP_028867486.1, WP_028867487.1, WP_051368935.1, WP_028867722.1, WP_028869048.1, WP_028870435.1, WP_028868473.1, WP_028868885.1, WP_028870472.1, WP_051369285.1, WP_028867507.1, WP_028868026.1, WP_028870007.1, WP_028867604.1

Subsystem: Glycolysis / Gluconeogenesis